A KEGG organism pathway
Organism: Caulobacter sp. K31 (Prokaryotes > Bacteria > Alphaproteobacteria > Caulobacter)
Genes are placed on KEGG's reference pathway by orthology. The organism may not use every step.

Reaction sequence 1 (genes listed for only part of it):
Step 1: UDP-N-acetyl-alpha-D-glucosamine => UDP-3-O-(3-hydroxytetradecanoyl)-N-acetylglucosamine. (3R)-3-Hydroxytetradecanoyl-[acyl-carrier protein] + UDP-N-acetyl-alpha-D-glucosamine <=> Acyl-carrier protein + UDP-3-O-(3-hydroxytetradecanoyl)-N-acetylglucosamine (R04567, EC 2.3.1.129). Catalysed by UDP-N-acetylglucosamine acyltransferase: Caul_2793.
Step 2: UDP-3-O-(3-hydroxytetradecanoyl)-N-acetylglucosamine => UDP-3-O-(3-hydroxytetradecanoyl)-D-glucosamine. UDP-3-O-(3-hydroxytetradecanoyl)-N-acetylglucosamine + H2O <=> UDP-3-O-(3-hydroxytetradecanoyl)-D-glucosamine + Acetate (R04587, EC 3.5.1.108). Catalysed by UDP-3-O-[3-hydroxymyristoyl] N-acetylglucosamine deacetylase: Caul_3101.
Step 3: UDP-3-O-(3-hydroxytetradecanoyl)-D-glucosamine => UDP-2,3-bis(3-hydroxytetradecanoyl)glucosamine. UDP-3-O-(3-hydroxytetradecanoyl)-D-glucosamine + (3R)-3-Hydroxytetradecanoyl-[acyl-carrier protein] <=> UDP-2,3-bis(3-hydroxytetradecanoyl)glucosamine + Acyl-carrier protein (R04550, EC 2.3.1.191). Catalysed by UDP-3-O-[3-hydroxymyristoyl] glucosamine N-acyltransferase: Caul_2795.
Step 4: UDP-2,3-bis(3-hydroxytetradecanoyl)glucosamine => Lipid X. UDP-2,3-bis(3-hydroxytetradecanoyl)glucosamine + H2O <=> UMP + Lipid X (R04549, EC 3.6.1.54). Catalysed by UDP-2,3-diacylglucosamine hydrolase: Caul_2792.
Step 5: UDP-2,3-bis(3-hydroxytetradecanoyl)glucosamine + Lipid X => Lipid A disaccharide. UDP-2,3-bis(3-hydroxytetradecanoyl)glucosamine + Lipid X <=> UDP + Lipid A disaccharide (R04606, EC 2.4.1.182). Catalysed by lipid-A-disaccharide synthase: Caul_2791.
Step 6: Lipid A disaccharide => 2,3,2'3'-Tetrakis(3-hydroxytetradecanoyl)-D-glucosaminyl-1,6-beta-D-glucosamine 1,4'-bisphosphate. ATP + Lipid A disaccharide <=> ADP + 2,3,2'3'-Tetrakis(3-hydroxytetradecanoyl)-D-glucosaminyl-1,6-beta-D-glucosamine 1,4'-bisphosphate (R04657, EC 2.7.1.130). Catalysed by tetraacyldisaccharide 4'-kinase: Caul_4542.
Step 7: 2,3,2'3'-Tetrakis(3-hydroxytetradecanoyl)-D-glucosaminyl-1,6-beta-D-glucosamine 1,4'-bisphosphate => 3-Deoxy-D-manno-octulosonyl-lipid IV(A). 2,3,2'3'-Tetrakis(3-hydroxytetradecanoyl)-D-glucosaminyl-1,6-beta-D-glucosamine 1,4'-bisphosphate + CMP-3-deoxy-D-manno-octulosonate <=> 3-Deoxy-D-manno-octulosonyl-lipid IV(A) + CMP (R04658, EC 2.4.99.12). Catalysed by 3-deoxy-D-manno-octulosonic-acid transferase: Caul_4541.
Step 8: 3-Deoxy-D-manno-octulosonyl-lipid IV(A) => KDO2-lipid IVA. 3-Deoxy-D-manno-octulosonyl-lipid IV(A) + CMP-3-deoxy-D-manno-octulosonate <=> KDO2-lipid IVA + CMP (R05074, EC 2.4.99.13). Catalysed by 3-deoxy-D-manno-octulosonic-acid transferase: Caul_4541.
Step 9: KDO2-lipid IVA => Lauroyl-KDO2-lipid IV(A). Dodecanoyl-[acyl-carrier protein] + KDO2-lipid IVA <=> Lauroyl-KDO2-lipid IV(A) + Acyl-carrier protein (R05146, EC 2.3.1.241). Catalysed by Kdo2-lipid IVA lauroyltransferase/acyltransferase: Caul_1222.
Step 10: Lauroyl-KDO2-lipid IV(A) => KDO2-lipid A. Reaction R05075. No gene is listed for this step.

Further reactions:
* 4'-Dephosphorylated 1-PEtN-KDO-lipid A => H. pylori KDO-lipid A. 4'-Dephosphorylated 1-PEtN-KDO-lipid A + H2O <=> H. pylori KDO-lipid A + (R)-3-(Tetradecanoyloxy)hexadecanoic acid (R12204, EC 3.1.1.-). Catalysed by lipid A 3-O-deacylase: Caul_1213.
* Lipid IVB => Deacyl-lipid IVB. Lipid IVB + H2O <=> Deacyl-lipid IVB + (R)-3-Hydroxymyristic acid (R12198, EC 3.1.1.-). Catalysed by lipid A 3-O-deacylase: Caul_0657.
* 2,3,2'3'-Tetrakis(3-hydroxytetradecanoyl)-D-glucosaminyl-1,6-beta-D-glucosamine 1,4'-bisphosphate => Deacyl-lipid IVA. 2,3,2'3'-Tetrakis(3-hydroxytetradecanoyl)-D-glucosaminyl-1,6-beta-D-glucosamine 1,4'-bisphosphate + H2O <=> Deacyl-lipid IVA + (R)-3-Hydroxymyristic acid (R12199, EC 3.1.1.-). Catalysed by lipid A 3-O-deacylase: Caul_0657.
* KDO2-lipid A => 3'-O-Deacylated KDO2-lipid A. KDO2-lipid A + H2O <=> 3'-O-Deacylated KDO2-lipid A + (R)-3-(Tetradecanoyloxy)tetradecanoic acid (R12196, EC 3.1.1.-). Catalysed by lipid A 3-O-deacylase: Caul_1213.
* D-Arabinose 5-phosphate => 3-Deoxy-D-manno-octulosonate 8-phosphate. 3-Deoxy-D-manno-octulosonate 8-phosphate + Orthophosphate <=> Phosphoenolpyruvate + D-Arabinose 5-phosphate + H2O (R03254, EC 2.5.1.55). Catalysed by 2-dehydro-3-deoxyphosphooctonate aldolase (KDO 8-P synthase): Caul_1729.
* 3-Deoxy-D-manno-octulosonate => CMP-3-deoxy-D-manno-octulosonate. CTP + 3-Deoxy-D-manno-octulosonate <=> Diphosphate + CMP-3-deoxy-D-manno-octulosonate (R03351, EC 2.7.7.38). Catalysed by 3-deoxy-manno-octulosonate cytidylyltransferase (CMP-KDO synthetase): Caul_4581.
* D-glycero-beta-D-manno-Heptose 7-phosphate => D-glycero-beta-D-manno-Heptose 1,7-bisphosphate. ATP + D-glycero-beta-D-manno-Heptose 7-phosphate <=> ADP + D-glycero-beta-D-manno-Heptose 1,7-bisphosphate (R05646, EC 2.7.1.167). Catalysed by D-beta-D-heptose 7-phosphate kinase / D-beta-D-heptose 1-phosphate adenosyltransferase: Caul_4946.
* D-glycero-beta-D-manno-Heptose 1-phosphate => ADP-D-glycero-beta-D-manno-heptose. ATP + D-glycero-beta-D-manno-Heptose 1-phosphate <=> Diphosphate + ADP-D-glycero-beta-D-manno-heptose (R05644, EC 2.7.7.70). Catalysed by D-beta-D-heptose 7-phosphate kinase / D-beta-D-heptose 1-phosphate adenosyltransferase: Caul_4946.
* ADP-D-glycero-beta-D-manno-heptose <=> ADP-L-glycero-beta-D-manno-heptose (R05176, EC 5.1.3.20). Catalysed by ADP-L-glycero-D-manno-heptose 6-epimerase: Caul_2918.
* D-glycero-alpha-D-manno-Heptose 7-phosphate => D-glycero-alpha-D-manno-Heptose 1,7-bisphosphate. D-glycero-alpha-D-manno-Heptose 7-phosphate + ATP <=> D-glycero-alpha-D-manno-Heptose 1,7-bisphosphate + ADP (R09770, EC 2.7.1.168). Catalysed by D-glycero-alpha-D-manno-heptose-7-phosphate kinase: Caul_4922.
* Octadecanoyl-[acyl-carrier protein] + H. pylori KDO2-lipid IVA <=> Stearoyl-KDO2-lipid IVA + Acyl-carrier protein (R12193, EC 2.3.1.-). Catalysed by Kdo2-lipid IVA lauroyltransferase/acyltransferase: Caul_1222.
* D-Arabinose 5-phosphate <=> D-Ribulose 5-phosphate (R01530, EC 5.3.1.13). Catalysed by arabinose-5-phosphate isomerase: Caul_1208.
* 3-Deoxy-D-manno-octulosonyl-lipid IV(A) + CMP-3-deoxy-D-manno-octulosonate <=> Di[3-deoxy-D-manno-octulosonyl]-lipid IV(A) + CMP (R06285, EC 2.4.99.13). Catalysed by 3-deoxy-D-manno-octulosonic-acid transferase: Caul_4541.

Other genes on the map:
* Caul_0889: glycosyl transferase family 9 [K02843; EC 2.4.99.24]

Name of this pathway: Lipopolysaccharide biosynthesis - Caulobacter sp. K31
KEGG pathway cak00540
Class: Metabolism > Glycan biosynthesis and metabolism

Lipopolysaccharide (LPS) is the major component of the outer membrane of Gram-negative bacteria consisting of three domains: a hydrophobic anchor called lipid A, a non-repeating core oligosaccharide (OS) and a repetitive glycan polymer called O-antigen or O-polysaccharide (O-PS). The enzymes for the biosynthesis of lipid A are well conserved among Gram-negative bacterial species. The core OS connecting lipid A with O-antigen is divided into inner and outer parts. Five core types, K-12 and R1-R4, are identified in Escherichia coli, with the common inner part composed of Kdo (ketodeoxyoctulosonic acid) and Hep (heptose) residues and the outer part made of various sugar residues. O-antigen is the most variable part used for serotyping of pathogenic Escherichia coli, where about 170 types are known. All three domains are involved in toxicity, pathogenicity, antimicrobial resistance and other activities.
